# Propanoate metabolism - Paracoccus pantotrophus
KEGG pathway ppan00640
Organism: Paracoccus pantotrophus (Prokaryotes > Bacteria > Alphaproteobacteria > Paracoccus)
Derived from the reference map by orthology, which does not show that the pathway is active here.
Class: Metabolism > Carbohydrate metabolism

Propanoyl-CoA metabolism, propanoyl-CoA => succinyl-CoA (module M00741, complete in this genome):
1. Propanoyl-CoA => (S)-Methylmalonyl-CoA. ATP + Propanoyl-CoA + HCO3- <=> ADP + Orthophosphate + (S)-Methylmalonyl-CoA (R01859, EC 6.4.1.3). Catalysed by propionyl-CoA carboxylase alpha subunit: ESD82_01950; propionyl-CoA carboxylase beta subunit: ESD82_01975.
2. (S)-Methylmalonyl-CoA <=> (R)-Methylmalonyl-CoA. (R)-Methylmalonyl-CoA <=> (S)-Methylmalonyl-CoA (R02765, EC 5.1.99.1). Catalysed by methylmalonyl-CoA/ethylmalonyl-CoA epimerase: mce (ESD82_13195).
3. (R)-Methylmalonyl-CoA <=> Succinyl-CoA (R00833, EC 5.4.99.2). Catalysed by methylmalonyl-CoA mutase: scpA (ESD82_01930).

Further reactions:
  Propanoyl-CoA <=> Propenoyl-CoA. Electron-transferring flavoprotein + Propanoyl-CoA <=> Reduced electron-transferring flavoprotein + Propenoyl-CoA (R04432, EC 1.3.8.1). Catalysed by butyryl-CoA dehydrogenase: ESD82_00110, ESD82_07960.
  Propenoyl-CoA <=> 3-Hydroxypropionyl-CoA. 3-Hydroxypropionyl-CoA <=> Propenoyl-CoA + H2O (R03045, EC 4.2.1.17). Catalysed by 3-hydroxyacyl-CoA dehydrogenase / enoyl-CoA hydratase / 3-hydroxybutyryl-CoA epimerase: ESD82_07335.
  3-Oxopropanoate => Acetyl-CoA. 3-Oxopropanoate + CoA + NAD+ <=> Acetyl-CoA + CO2 + NADH + H+ (R00705, EC 1.2.1.18, 1.2.1.27). Catalysed by malonate-semialdehyde dehydrogenase (acetylating) / methylmalonate-semialdehyde dehydrogenase: ESD82_00305.
  3-Oxopropanoate => Acetyl-CoA. 3-Oxopropanoate + CoA + NADP+ <=> Acetyl-CoA + CO2 + NADPH + H+ (R00706, EC 1.2.1.18). Catalysed by malonate-semialdehyde dehydrogenase (acetylating) / methylmalonate-semialdehyde dehydrogenase: ESD82_00305.
  (Z)-But-2-ene-1,2,3-tricarboxylate <=> (2S,3R)-3-Hydroxybutane-1,2,3-tricarboxylate. (2S,3R)-3-Hydroxybutane-1,2,3-tricarboxylate <=> (Z)-But-2-ene-1,2,3-tricarboxylate + H2O (R04425, EC 4.2.1.99). Catalysed by aconitate hydratase A / 2-methylisocitrate dehydratase: acnA (ESD82_06005).
  Propanoyl-CoA <=> Propionyladenylate. Propionyladenylate + CoA <=> AMP + Propanoyl-CoA (R00926, EC 6.2.1.1, 6.2.1.17). Catalysed by acetyl-CoA synthetase: ESD82_00125, acs (ESD82_01480), acs (ESD82_03125); propionyl-CoA synthetase: ESD82_12955.
  Propionyladenylate <=> Propanoate. ATP + Propanoate <=> Diphosphate + Propionyladenylate (R01354, EC 6.2.1.1, 6.2.1.17). Catalysed by acetyl-CoA synthetase: ESD82_00125, acs; propionyl-CoA synthetase: ESD82_12955.
  Propanoyl phosphate <=> Propanoyl-CoA. Propanoyl-CoA + Orthophosphate <=> Propanoyl phosphate + CoA (R00921, EC 2.3.1.8). Catalysed by phosphate acetyltransferase: ESD82_00520, ESD82_03145.
  Thiamin diphosphate + 2-Oxobutanoate => 2-(alpha-Hydroxypropyl)thiamine diphosphate. 2-Oxobutanoate + Thiamin diphosphate <=> 2-(alpha-Hydroxypropyl)thiamine diphosphate + CO2 (R10996, EC 1.2.4.4). Catalysed by 2-oxoisovalerate dehydrogenase E1 component subunit alpha: ESD82_09345; 2-oxoisovalerate dehydrogenase E1 component subunit beta: ESD82_09350.
  2-(alpha-Hydroxypropyl)thiamine diphosphate + Enzyme N6-(lipoyl)lysine <=> Enzyme N6-(S-propyldihydrolipoyl)lysine + Thiamin diphosphate (R10997, EC 1.2.4.4). Catalysed by 2-oxoisovalerate dehydrogenase E1 component subunit alpha: ESD82_09345; 2-oxoisovalerate dehydrogenase E1 component subunit beta: ESD82_09350.
  Enzyme N6-(S-propyldihydrolipoyl)lysine => Enzyme N6-(dihydrolipoyl)lysine + Propanoyl-CoA. Propanoyl-CoA + Enzyme N6-(dihydrolipoyl)lysine <=> CoA + Enzyme N6-(S-propyldihydrolipoyl)lysine (R10998, EC 2.3.1.168). Catalysed by 2-oxoisovalerate dehydrogenase E2 component (dihydrolipoyl transacylase): ESD82_09355.
  Enzyme N6-(dihydrolipoyl)lysine => Enzyme N6-(lipoyl)lysine. Enzyme N6-(dihydrolipoyl)lysine + NAD+ <=> Enzyme N6-(lipoyl)lysine + NADH + H+ (R07618, EC 1.8.1.4). Catalysed by dihydrolipoyl dehydrogenase: lpdA (ESD82_07875), lpdA (ESD82_09360), lpdA (ESD82_12255), lpdA (ESD82_12555).
  Propanoate <=> Propanoyl phosphate. ATP + Propanoate <=> ADP + Propanoyl phosphate (R01353, EC 2.7.2.1). Catalysed by acetate kinase: ESD82_03150.
  beta-Alanine <=> 3-Oxopropanoate. beta-Alanine + 2-Oxoglutarate <=> 3-Oxopropanoate + L-Glutamate (R00908, EC 2.6.1.19). Catalysed by 4-aminobutyrate aminotransferase: ESD82_18940.
  Acetyl-CoA => Malonyl-CoA. ATP + Acetyl-CoA + HCO3- <=> ADP + Orthophosphate + Malonyl-CoA (R00742, EC 6.4.1.2). Catalysed by acetyl-CoA carboxylase, biotin carboxylase subunit: accC (ESD82_04445), accC (ESD82_20475); acetyl-CoA carboxylase carboxyl transferase subunit alpha: ESD82_18945; acetyl-CoA carboxylase carboxyl transferase subunit beta: ESD82_14015; acetyl-CoA carboxylase biotin carboxyl carrier protein: accB (ESD82_04450).
  Malonyl-CoA => Acetyl-CoA. Malonyl-CoA <=> Acetyl-CoA + CO2 (R00233, EC 4.1.1.9). Catalysed by malonyl-CoA decarboxylase: ESD82_20615.
  (S)-Methylmalonate semialdehyde => Propanoyl-CoA. (S)-Methylmalonate semialdehyde + CoA + NAD+ <=> Propanoyl-CoA + CO2 + NADH + H+ (R00935, EC 1.2.1.27). Catalysed by malonate-semialdehyde dehydrogenase (acetylating) / methylmalonate-semialdehyde dehydrogenase: ESD82_00305.
  Succinate <=> Succinyl-CoA. ATP + Succinate + CoA <=> ADP + Orthophosphate + Succinyl-CoA (R00405, EC 6.2.1.5). Catalysed by succinyl-CoA synthetase alpha subunit: sucD (ESD82_12285); succinyl-CoA synthetase beta subunit: sucC (ESD82_12295).
  Glycerone phosphate => Methylglyoxal. Glycerone phosphate <=> Methylglyoxal + Orthophosphate (R01016, EC 4.2.3.3). Catalysed by methylglyoxal synthase: ESD82_20545.

Modules complete in this genome:
  Propanoyl-CoA metabolism, propanoyl-CoA => succinyl-CoA (M00741)
